EMBL GEMs Arthrobacter woluwensis DSM 10495: Folate Metabolism
Organism: Arthrobacter woluwensis DSM 10495
13 reactions and 13 genes.
The model file names no subsystems; reactions are grouped by the subsystem or pathway that their identifiers have in BiGG, VMH, KEGG or MetaCyc, so a group may be only a fragment of its pathway.

- Glycolaldehyde + H2O + NAD+ -> Glycolate + 2 H+ + NADH in the cytosol. Glycolaldehyde dehydrogenase (EC 1.2.1.21), encoded by WP_066210639.1 or WP_066211288.1.
- ATP + 2 Amino 4 hydroxy 6 hydroxymethyl 7 8 dihydropteridine -> AMP + H+ + 2 Amino 4 hydroxy 6 hydroxymethyl 7 8 dihydropteridine diphosphate in the cytosol. 2-amino-4-hydroxy-6-hydroxymethyldihydropteridine diphosphokinase, encoded by WP_066213318.1.
- 4-Aminobenzoate + 2 Amino 4 hydroxy 6 hydroxymethyl 7 8 dihydropteridine diphosphate -> Dihydropteroate + Diphosphate in the cytosol. Dihydropteroate synthase (EC 2.5.1.15), encoded by WP_066213321.1.
- 7,8-Dihydrofolate + NADP+ <-> NADPH + Folate in the cytosol. Dihydrofolate reductase, no gene assigned.
- NADPH + Folate -> 7,8-Dihydrofolate + NADP+ in the cytosol. Folate reductase (EC 1.5.1.3), encoded by WP_066211635.1.
- 5-Formyltetrahydrofolate + H+ -> H2O + 5,10-Methenyltetrahydrofolate in the cytosol. Aminomethyltransferase (EC 2.1.2.10), encoded by WP_066214233.1.
- H2O + 5,10-Methenyltetrahydrofolate <-> 10-Formyltetrahydrofolate + H+ in the cytosol. Methenyltetrahydrofolate cyclohydrolase (EC 3.5.4.9), encoded by WP_066214434.1.
- 10-Formyltetrahydrofolate + H2O -> Formate + H+ + 5,6,7,8-Tetrahydrofolate in the cytosol. Formyltetrahydrofolate deformylase (EC 3.5.1.10), encoded by WP_074784167.1 or WP_074784170.1 or WP_082724157.1.
- Glycine + NAD+ + 5,6,7,8-Tetrahydrofolate -> CO2 + 5,10-Methylenetetrahydrofolate + NADH + Ammonium in the cytosol. Glycine Cleavage System (EC 2.1.2.10), encoded by WP_066215551.1.
- 5,10-Methylenetetrahydrofolate + NADP+ <-> 5,10-Methenyltetrahydrofolate + NADPH in the cytosol. Methylenetetrahydrofolate dehydrogenase (NADP) (EC 1.5.1.5), encoded by WP_066214434.1.
- H2O + 5,10-Methenyltetrahydrofolate -> 5-Formyltetrahydrofolate + H+ in the cytosol. Tetrahydrofolate aminomethyltransferase (EC 2.1.2.10), no gene assigned.
- 5,10-Methylenetetrahydrofolate + NAD+ -> 5,10-Methenyltetrahydrofolate + NADH in the cytosol. Methylenetetrahydrofolate dehydrogenase  NAD (EC 1.5.1.15), encoded by WP_066214434.1.
- 2 H+ + 5,10-Methylenetetrahydrofolate + NADPH -> 5-Methyltetrahydrofolate + NADP+ in the cytosol. 5 10 methylenetetrahydrofolatereductase  NADPH (EC 1.5.1.20), encoded by WP_066212941.1 or WP_066214190.1.